Pathway: Teichoic acid biosynthesis - Endozoicomonas montiporae
KEGG pathway emp00552
Organism: Endozoicomonas montiporae (Prokaryotes > Bacteria > other Gammaproteobacteria > Endozoicomonas)
The steps and any description are KEGG's general ones. This genome's genes are matched to them by orthology.
Class: Metabolism > Glycan biosynthesis and metabolism

[Reactions]
* di-trans,poly-cis-Undecaprenyl diphosphate => di-trans,poly-cis-Undecaprenyl phosphate. di-trans,poly-cis-Undecaprenyl diphosphate + H2O <=> di-trans,poly-cis-Undecaprenyl phosphate + Orthophosphate (R05627, EC 3.6.1.27). Catalysed by undecaprenyl-diphosphatase: uppP1 (EZMO1_2321), uppP2 (EZMO1_4004).
* UDP-N-acetyl-alpha-D-glucosamine => UDP-2-acetamido-4-dehydro-2,6-dideoxyglucose. UDP-N-acetyl-alpha-D-glucosamine <=> UDP-2-acetamido-4-dehydro-2,6-dideoxyglucose + H2O (R10266, EC 4.2.1.135). Catalysed by UDP-N-acetylglucosamine 4,6-dehydratase: wbpM (EZMO1_2319).
